RNA biosynthesis > transcriptional regulation > transcriptional repression > LEUNIG-SEUSS repressor complex
Quercus lobata, MapMan bin assignment (PLAZA 5.0)

Identifier: 15.5.51.6
Parent bin: RNA biosynthesis > transcriptional regulation > transcriptional repression
Child terms with annotated genes: RNA biosynthesis > transcriptional regulation > transcriptional repression > LEUNIG-SEUSS repressor complex > component LUG/LUH (4); RNA biosynthesis > transcriptional regulation > transcriptional repression > LEUNIG-SEUSS repressor complex > adapter component SEU/SLK (4)

RNA biosynthesis > transcriptional regulation > transcriptional repression > LEUNIG-SEUSS repressor complex > component LUG/LUH (4):
- LOC115959483 (transcriptional corepressor LEUNIG_HOMOLOG-like)
- LOC115976992 (transcriptional corepressor LEUNIG-like)
- LOC115992716 (transcriptional corepressor LEUNIG_HOMOLOG-like)
- LUG (transcriptional corepressor LEUNIG)

RNA biosynthesis > transcriptional regulation > transcriptional repression > LEUNIG-SEUSS repressor complex > adapter component SEU/SLK (4):
- LOC115977202 (probable transcriptional regulator SLK2)
- LOC115994530 (transcriptional corepressor SEUSS-like)
- SEU (SEUSS transcriptional co-regulator)
- SLK2 (SEUSS-like 2)
